Entner-Doudoroff pathway in Mesorhizobium zhangyense

Class: Carbohydrate metabolism. Proteins placed by automatic annotation (unreviewed entries).

Member: phosphogluconate dehydratase (EC 4.2.1.12). Genes: edd (G6N74_04530, A0A7C9R518)
  6-phospho-D-gluconate = 2-dehydro-3-deoxy-6-phospho-D-gluconate + H2O [RHEA:17277]
